L-histidine biosynthesis in Phytophthora aleatoria

Class: Amino-acid biosynthesis. Proteins placed by automatic annotation (unreviewed entries).

Sub-pathway: L-histidine from 5-phospho-alpha-D-ribose 1-diphosphate
Step 1 of 9: ATP phosphoribosyltransferase (EC 2.4.2.17). Genes: JG688_00004975 (A0A8J5J080)
  1-(5-phospho-beta-D-ribosyl)-ATP + diphosphate = 5-phospho-alpha-D-ribose 1-diphosphate + ATP [RHEA:18473]
Step 6 of 9: imidazoleglycerol-phosphate dehydratase (EC 4.2.1.19). Genes: JG688_00005668 (A0A8J5IM80)
  D-erythro-1-(imidazol-4-yl)glycerol 3-phosphate = 3-(imidazol-4-yl)-2-oxopropyl phosphate + H2O [RHEA:11040]
